Tryptophan metabolism - Bdellovibrio reynosensis
KEGG pathway brey00380
Organism: Bdellovibrio reynosensis (Prokaryotes > Bacteria > Bdellovibrionota > Bdellovibrio)
The steps and any description are KEGG's general ones. This genome's genes are matched to them by orthology.
Class: Metabolism > Amino acid metabolism

Reactions:
  L-Tryptophan => L-Formylkynurenine. L-Tryptophan + Oxygen <=> L-Formylkynurenine (R00678, EC 1.13.11.11). Catalysed by tryptophan 2,3-dioxygenase: MNR06_04210.
  Indole-3-acetaldehyde => Indole-3-acetate. Indole-3-acetaldehyde + NAD+ + H2O <=> Indole-3-acetate + NADH + H+ (R02678, EC 1.2.1.3). Catalysed by aldehyde dehydrogenase (NAD+): MNR06_02285.
  2-Oxoadipate => Glutaryl-CoA. 2-Oxoadipate + CoA + NAD+ <=> Glutaryl-CoA + CO2 + NADH + H+ (R01933, EC 1.2.1.-). Catalysed by dihydrolipoyl dehydrogenase: lpdA (MNR06_00545), lpdA (MNR06_08565); 2-oxoglutarate dehydrogenase E2 component (dihydrolipoamide succinyltransferase): odhB (MNR06_00550).
  Crotonoyl-CoA => (S)-3-Hydroxybutanoyl-CoA. (S)-3-Hydroxybutanoyl-CoA <=> Crotonoyl-CoA + H2O (R03026, EC 4.2.1.17). Catalysed by 3-hydroxyacyl-CoA dehydrogenase / enoyl-CoA hydratase / 3-hydroxybutyryl-CoA epimerase: MNR06_04110.
  (S)-3-Hydroxybutanoyl-CoA => Acetoacetyl-CoA. (S)-3-Hydroxybutanoyl-CoA + NAD+ <=> Acetoacetyl-CoA + NADH + H+ (R01975, EC 1.1.1.35). Catalysed by 3-hydroxyacyl-CoA dehydrogenase / enoyl-CoA hydratase / 3-hydroxybutyryl-CoA epimerase: MNR06_04110.
  Acetoacetyl-CoA => Acetyl-CoA. 2 Acetyl-CoA <=> CoA + Acetoacetyl-CoA (R00238, EC 2.3.1.9). Catalysed by acetyl-CoA C-acetyltransferase: MNR06_03095, MNR06_05990.
  5-Hydroxyindoleacetaldehyde => 5-Hydroxyindoleacetate. 5-Hydroxyindoleacetaldehyde + NAD+ + H2O <=> 5-Hydroxyindoleacetate + H+ + NADH (R04903, EC 1.2.1.3). Catalysed by aldehyde dehydrogenase (NAD+): MNR06_02285.

Compounds on the reference map, across all species:
Acetyl-CoA; L-Tryptophan; Anthranilate; 2-Oxoadipate; L-Kynurenine; Indolepyruvate; Acetoacetyl-CoA; Tryptamine; Indole; Glutaryl-CoA; 3-Hydroxyanthranilate; Indole-3-acetaldehyde; 5-Hydroxy-L-tryptophan; Serotonin; Crotonoyl-CoA; Indole-3-acetate; Indole-3-ethanol; N-Acetylserotonin; 7,8-Dihydroxykynurenate; (S)-3-Hydroxybutanoyl-CoA; 7,8-Dihydro-7,8-dihydroxykynurenate; 4-(2-Aminophenyl)-2,4-dioxobutanoate; Melatonin; 4-Hydroxy-2-quinolinecarboxylic acid; 2-Aminophenol; 2-Aminophenoxazin-3-one; N-Acetylisatin; 2-Aminomuconate; N-Acetylindoxyl; Xanthurenic acid; (Indol-3-yl)acetamide; L-Formylkynurenine; 2,3-Dihydroxyindole; Indole-3-acetaldehyde oxime; 3-Indoleacetonitrile; 3-Hydroxy-L-kynurenine; (Indol-3-yl)glycolaldehyde; gamma-Oxalocrotonate; 2-Formylaminobenzaldehyde; Quinolinate; 2-Aminomuconate semialdehyde; 2-Amino-3-carboxymuconate semialdehyde; 5-Hydroxyindoleacetaldehyde; 5-Hydroxyindoleacetate; 3-Hydroxykynurenamine; 4,8-Dihydroxyquinoline; 5-Hydroxykynurenamine; 4,6-Dihydroxyquinoline; Cinnavalininate; 5-(3'-Carboxy-3'-oxopropenyl)-4,6-dihydroxypicolinate; Formyl-N-acetyl-5-methoxykynurenamine; 6-Hydroxymelatonin; 3-Methylindolepyruvate; 4-(2-Amino-3-hydroxyphenyl)-2,4-dioxobutanoate; 5-Hydroxyindolepyruvate; Formyl-5-hydroxykynurenamine; 5-Hydroxy-N-formylkynurenine; 5-Hydroxykynurenine; 4-(2-Amino-5-hydroxyphenyl)-2,4-dioxobutanoate; Formylanthranilate; 5-(2'-Formylethyl)-4,6-dihydroxypicolinate; 5-(2'-Carboxyethyl)-4,6-dihydroxypicolinate; 5-(3'-Carboxy-3'-oxopropyl)-4,6-dihydroxypicolinate; Indoxyl; 5-Methoxytryptamine; 5-Methoxyindoleacetate; 6-Hydroxykynurenate; 8-Methoxykynurenate; 3-Methoxyanthranilate; 5-Hydroxyindoleacetylglycine; 3-Methyldioxyindole; 2-Formaminobenzoylacetate; Glucobrassicin; N-Methylserotonin; N-Methyltryptamine; Skatole; Picolinic acid; Indolylmethylthiohydroximate; Indolylmethyl-desulfoglucosinolate; S-(Indolylmethylthiohydroximoyl)-L-cysteine; N-Hydroxyl-tryptamine; (R)-(Indol-3-yl)lactate; 2-Oxoindole-3-acetate; Didemethylasterriquinone D

Related pathways:
  Glycolysis / Gluconeogenesis; Benzoate degradation; Phenylalanine, tyrosine and tryptophan biosynthesis; Nicotinate and nicotinamide metabolism
